Organism: Solanum lycopersicum
Source: MapMan bin assignment (PLAZA 5.0)

Genes assigned to this bin (3):
- CURL3 (brassinosteroid LRR receptor kinase)
- LOC101257062 (serine/threonine-protein kinase BRI1-like 2)
- Solyc07g066230.4

MapMan bin: Phytohormone action > brassinosteroid > perception and signal transduction > receptor complex > receptor protein kinase (BRI/BRL)
Identifier: 11.3.2.1.1
Parent bin: Phytohormone action > brassinosteroid > perception and signal transduction > receptor complex
